Hexose metabolism in Neobacillus mesonae

Class: Carbohydrate metabolism. Proteins placed by automatic annotation (unreviewed entries).

Member: aldose 1-epimerase (EC 5.1.3.3). Genes: CHR53_03715 (A0A3Q9QPX1)
  alpha-D-glucose = beta-D-glucose [RHEA:10264]
